Pathway: Pinene, camphor and geraniol degradation - Comamonas thiooxydans
KEGG pathway ctt00907
Organism: Comamonas thiooxydans (Prokaryotes > Bacteria > Betaproteobacteria > Comamonas)
Genes are placed on KEGG's reference pathway by orthology. The organism may not use every step.
Class: Metabolism > Metabolism of terpenoids and polyketides

Reactions
* Geranoyl-CoA => 3-(4-Methylpent-3-en-1-yl)pent-2-enedioyl-CoA. ATP + Geranoyl-CoA + HCO3- <=> ADP + Orthophosphate + 3-(4-Methylpent-3-en-1-yl)pent-2-enedioyl-CoA (R03494, EC 6.4.1.5). Catalysed by geranyl-CoA carboxylase alpha subunit: CtCNB1_1721; geranyl-CoA carboxylase beta subunit: CtCNB1_1718.
* 3-(4-Methylpent-3-en-1-yl)pent-2-enedioyl-CoA => 3-Hydroxy-3-(4-methylpent-3-en-1-yl)glutaryl-CoA. 3-Hydroxy-3-(4-methylpent-3-en-1-yl)glutaryl-CoA <=> 3-(4-Methylpent-3-en-1-yl)pent-2-enedioyl-CoA + H2O (R03493, EC 4.2.1.57). Catalysed by isohexenylglutaconyl-CoA hydratase: CtCNB1_1720.
* 3-Hydroxy-3-(4-methylpent-3-en-1-yl)glutaryl-CoA => 7-Methyl-3-oxo-6-octenoyl-CoA. 3-Hydroxy-3-(4-methylpent-3-en-1-yl)glutaryl-CoA <=> 7-Methyl-3-oxo-6-octenoyl-CoA + Acetate (R08090, EC 4.1.3.4). Catalysed by hydroxymethylglutaryl-CoA lyase: CtCNB1_0509, CtCNB1_1672, CtCNB1_1781, CtCNB1_3122.
* 7-Methyl-3-oxo-6-octenoyl-CoA => 5-Methylhex-4-enoyl-CoA. 7-Methyl-3-oxo-6-octenoyl-CoA + CoA <=> 5-Methylhex-4-enoyl-CoA + Acetyl-CoA (R08091, EC 2.3.1.16). Catalysed by acetyl-CoA acyltransferase: CtCNB1_1283, CtCNB1_1291, CtCNB1_2926, CtCNB1_2953, CtCNB1_3762, CtCNB1_4203.
* (2E)-5-Methylhexa-2,4-dienoyl-CoA => 3-Hydroxy-5-methylhex-4-enoyl-CoA. (2E)-5-Methylhexa-2,4-dienoyl-CoA + H2O <=> 3-Hydroxy-5-methylhex-4-enoyl-CoA (R08093, EC 4.2.1.17). Catalysed by enoyl-CoA hydratase: CtCNB1_1329, CtCNB1_4056; 3-hydroxyacyl-CoA dehydrogenase / enoyl-CoA hydratase / 3-hydroxybutyryl-CoA epimerase: CtCNB1_1297.
* 3-Hydroxy-5-methylhex-4-enoyl-CoA => 5-Methyl-3-oxo-4-hexenoyl-CoA. 3-Hydroxy-5-methylhex-4-enoyl-CoA + NAD+ <=> 5-Methyl-3-oxo-4-hexenoyl-CoA + NADH + H+ (R08094, EC 1.1.1.35). Catalysed by 3-hydroxyacyl-CoA dehydrogenase / enoyl-CoA hydratase / 3-hydroxybutyryl-CoA epimerase: CtCNB1_1297.
* 5-Methyl-3-oxo-4-hexenoyl-CoA => 3-Methylcrotonyl-CoA. 5-Methyl-3-oxo-4-hexenoyl-CoA + CoA <=> 3-Methylcrotonyl-CoA + Acetyl-CoA (R08095, EC 2.3.1.16). Catalysed by acetyl-CoA acyltransferase: CtCNB1_1283, CtCNB1_1291, CtCNB1_2926, CtCNB1_2953, CtCNB1_3762, CtCNB1_4203.
* cis-2-Methyl-5-isopropylhexa-2,5-dienoyl-CoA => 3-Hydroxy-2,6-dimethyl-5-methylene-heptanoyl-CoA. cis-2-Methyl-5-isopropylhexa-2,5-dienoyl-CoA + H2O <=> 3-Hydroxy-2,6-dimethyl-5-methylene-heptanoyl-CoA (R06411, EC 4.2.1.17). Catalysed by enoyl-CoA hydratase: CtCNB1_1329, CtCNB1_4056; 3-hydroxyacyl-CoA dehydrogenase / enoyl-CoA hydratase / 3-hydroxybutyryl-CoA epimerase: CtCNB1_1297.
* trans-2-Methyl-5-isopropylhexa-2,5-dienoyl-CoA => 3-Hydroxy-2,6-dimethyl-5-methylene-heptanoyl-CoA. trans-2-Methyl-5-isopropylhexa-2,5-dienoyl-CoA + H2O <=> 3-Hydroxy-2,6-dimethyl-5-methylene-heptanoyl-CoA (R06412, EC 4.2.1.17). Catalysed by enoyl-CoA hydratase: CtCNB1_1329, CtCNB1_4056; 3-hydroxyacyl-CoA dehydrogenase / enoyl-CoA hydratase / 3-hydroxybutyryl-CoA epimerase: CtCNB1_1297.
* Links (R)-(+)-Citronellal and Citronellate. (R)-(+)-Citronellal + NAD+ + H2O <=> Citronellate + NADH + H+ (R08087, EC 1.2.1.-). Catalysed by citronellol/citronellal dehydrogenase: CtCNB1_1717.
* Citronellyl-CoA => Geranoyl-CoA. Citronellyl-CoA + Acceptor <=> Geranoyl-CoA + Reduced acceptor (R08089, EC 1.3.99.-). Catalysed by citronellyl-CoA dehydrogenase: CtCNB1_1719.
* Links (S)-(-)-Citronellal and Citronellate. (S)-(-)-Citronellal + NAD+ + H2O <=> Citronellate + NADH + H+ (R08096, EC 1.2.1.-). Catalysed by citronellol/citronellal dehydrogenase: CtCNB1_1717.
* Links beta-Citronellol and (R)-(+)-Citronellal. beta-Citronellol + NAD+ <=> (R)-(+)-Citronellal + NADH + H+ (R10125, EC 1.1.1.-). Catalysed by citronellol/citronellal dehydrogenase: CtCNB1_1717.
* Links (-)-Citronellol and (S)-(-)-Citronellal. (-)-Citronellol + NAD+ <=> (S)-(-)-Citronellal + NADH + H+ (R10126, EC 1.1.1.-). Catalysed by citronellol/citronellal dehydrogenase: CtCNB1_1717.
